Aminoacyl-tRNA biosynthesis - Pseudorhodobacter turbinis
KEGG pathway pseb00970
Organism: Pseudorhodobacter turbinis (Prokaryotes > Bacteria > Alphaproteobacteria > Pseudorhodobacter)
The steps and any description are KEGG's general ones. This genome's genes are matched to them by orthology.
Class: Genetic Information Processing > Translation

## Reactions
L-Tyrosine => L-Tyrosyl-tRNA(Tyr). ATP + L-Tyrosine + tRNA(Tyr) <=> AMP + Diphosphate + L-Tyrosyl-tRNA(Tyr) (R02918, EC 6.1.1.1). Catalysed by tyrosyl-tRNA synthetase: EOK75_01655.
L-Alanine => L-Alanyl-tRNA. ATP + L-Alanine + tRNA(Ala) <=> AMP + Diphosphate + L-Alanyl-tRNA (R03038, EC 6.1.1.7). Catalysed by alanyl-tRNA synthetase: alaS (EOK75_13650).
L-Arginine => L-Arginyl-tRNA(Arg). ATP + L-Arginine + tRNA(Arg) <=> AMP + Diphosphate + L-Arginyl-tRNA(Arg) (R03646, EC 6.1.1.19). Catalysed by arginyl-tRNA synthetase: EOK75_13505.
L-Asparaginyl-tRNA(Asn) => L-Aspartyl-tRNA(Asn). L-Asparaginyl-tRNA(Asn) + L-Glutamate + Orthophosphate + ADP <=> L-Aspartyl-tRNA(Asn) + L-Glutamine + ATP + H2O (R04212, EC 6.3.5.6). Catalysed by aspartyl-tRNA(Asn)/glutamyl-tRNA(Gln) amidotransferase subunit A: gatA (EOK75_14840), EOK75_08495; aspartyl-tRNA(Asn)/glutamyl-tRNA(Gln) amidotransferase subunit B: gatB (EOK75_14180); aspartyl-tRNA(Asn)/glutamyl-tRNA(Gln) amidotransferase subunit C: gatC (EOK75_14845).
L-Cysteine => L-Cysteinyl-tRNA(Cys). ATP + L-Cysteine + tRNA(Cys) <=> AMP + Diphosphate + L-Cysteinyl-tRNA(Cys) (R03650, EC 6.1.1.16). Catalysed by cysteinyl-tRNA synthetase: EOK75_02665.
Glutaminyl-tRNA => L-Glutamyl-tRNA(Gln). Glutaminyl-tRNA + L-Glutamate + Orthophosphate + ADP <=> L-Glutamyl-tRNA(Gln) + L-Glutamine + ATP + H2O (R03905, EC 6.3.5.7). Catalysed by aspartyl-tRNA(Asn)/glutamyl-tRNA(Gln) amidotransferase subunit A: gatA, EOK75_08495; aspartyl-tRNA(Asn)/glutamyl-tRNA(Gln) amidotransferase subunit B: gatB; aspartyl-tRNA(Asn)/glutamyl-tRNA(Gln) amidotransferase subunit C: gatC.
Glycine => Glycyl-tRNA(Gly). ATP + Glycine + tRNA(Gly) <=> AMP + Diphosphate + Glycyl-tRNA(Gly) (R03654, EC 6.1.1.14). Catalysed by glycyl-tRNA synthetase alpha chain: EOK75_15005; glycyl-tRNA synthetase beta chain: EOK75_14995.
L-Histidine => L-Histidyl-tRNA(His). ATP + L-Histidine + tRNA(His) <=> AMP + Diphosphate + L-Histidyl-tRNA(His) (R03655, EC 6.1.1.21). Catalysed by histidyl-tRNA synthetase: EOK75_17055.
L-Isoleucine => L-Isoleucyl-tRNA(Ile). ATP + L-Isoleucine + tRNA(Ile) <=> AMP + Diphosphate + L-Isoleucyl-tRNA(Ile) (R03656, EC 6.1.1.5). Catalysed by isoleucyl-tRNA synthetase: EOK75_05095.
L-Leucine => L-Leucyl-tRNA. ATP + L-Leucine + tRNA(Leu) <=> AMP + Diphosphate + L-Leucyl-tRNA (R03657, EC 6.1.1.4). Catalysed by leucyl-tRNA synthetase: EOK75_08010.
L-Lysine => L-Lysyl-tRNA. ATP + L-Lysine + tRNA(Lys) <=> AMP + Diphosphate + L-Lysyl-tRNA (R03658, EC 6.1.1.6). Catalysed by lysyl-tRNA synthetase, class I: EOK75_12375.
L-Methionine => L-Methionyl-tRNA. ATP + L-Methionine + tRNA(Met) <=> AMP + Diphosphate + L-Methionyl-tRNA (R03659, EC 6.1.1.10). Catalysed by methionyl-tRNA synthetase: EOK75_12725.
L-Methionyl-tRNA + 10-Formyltetrahydrofolate <=> Tetrahydrofolate + N-Formylmethionyl-tRNA (R03940, EC 2.1.2.9). Catalysed by methionyl-tRNA formyltransferase: EOK75_17705.
L-Phenylalanine => L-Phenylalanyl-tRNA(Phe). ATP + L-Phenylalanine + tRNA(Phe) <=> AMP + Diphosphate + L-Phenylalanyl-tRNA(Phe) (R03660, EC 6.1.1.20). Catalysed by phenylalanyl-tRNA synthetase alpha chain: pheS (EOK75_07880); phenylalanyl-tRNA synthetase beta chain: EOK75_07755.
L-Proline => L-Prolyl-tRNA(Pro). ATP + L-Proline + tRNA(Pro) <=> AMP + Diphosphate + L-Prolyl-tRNA(Pro) (R03661, EC 6.1.1.15). Catalysed by prolyl-tRNA synthetase: EOK75_00715.
L-Serine => L-Seryl-tRNA(Ser). ATP + L-Serine + tRNA(Ser) <=> AMP + Diphosphate + L-Seryl-tRNA(Ser) (R03662, EC 6.1.1.11). Catalysed by seryl-tRNA synthetase: serS (EOK75_14300).
L-Threonine => L-Threonyl-tRNA(Thr). ATP + L-Threonine + tRNA(Thr) <=> AMP + Diphosphate + L-Threonyl-tRNA(Thr) (R03663, EC 6.1.1.3). Catalysed by threonyl-tRNA synthetase: thrS (EOK75_12480).
L-Tryptophan => L-Tryptophanyl-tRNA(Trp). ATP + L-Tryptophan + tRNA(Trp) <=> AMP + Diphosphate + L-Tryptophanyl-tRNA(Trp) (R03664, EC 6.1.1.2). Catalysed by tryptophanyl-tRNA synthetase: trpS (EOK75_07555).
L-Valine => L-Valyl-tRNA(Val). ATP + L-Valine + tRNA(Val) <=> AMP + Diphosphate + L-Valyl-tRNA(Val) (R03665, EC 6.1.1.9). Catalysed by valyl-tRNA synthetase: EOK75_14155.
L-Aspartate => L-Aspartyl-tRNA(Asp). tRNA(Asp) + L-Aspartate + ATP <=> L-Aspartyl-tRNA(Asp) + Diphosphate + AMP (R05577, EC 6.1.1.12). Catalysed by aspartyl-tRNA synthetase: aspS (EOK75_16895).
L-Glutamate => L-Glutamyl-tRNA(Glu). tRNA(Glu) + L-Glutamate + ATP <=> L-Glutamyl-tRNA(Glu) + Diphosphate + AMP (R05578, EC 6.1.1.17). Catalysed by glutamyl-tRNA synthetase: EOK75_03795, EOK75_12625.
L-Serine => L-Seryl-tRNA(Sec). ATP + L-Serine + tRNA(Sec) <=> AMP + Diphosphate + L-Seryl-tRNA(Sec) (R08218, EC 6.1.1.11). Catalysed by seryl-tRNA synthetase: serS.

## Other genes on the map
EOK75_07470: tRNA-Ala [K14218]
EOK75_09320: tRNA-Ala [K14218]
EOK75_10105: tRNA-Ala [K14218]
EOK75_12140: tRNA-Ala [K14218]
EOK75_19270: tRNA-Ala [K14218]
EOK75_05285: tRNA-Arg [K14219]
EOK75_19120: tRNA-Arg [K14219]
EOK75_14030: tRNA-Arg [K14219]
EOK75_06015: tRNA-Asn [K14220]
EOK75_13170: tRNA-Asp [K14221]
EOK75_13175: tRNA-Asp [K14221]
EOK75_14215: tRNA-Cys [K14222]
EOK75_03155: tRNA-Gln [K14223]
EOK75_12435: tRNA-Glu [K14224]
EOK75_04605: tRNA-Gly [K14225]
EOK75_03015: tRNA-Gly [K14225]
EOK75_09495: tRNA-Gly [K14225]
EOK75_14615: tRNA-His [K14226]
EOK75_07475: tRNA-Ile [K14227]
EOK75_10100: tRNA-Ile [K14227]
EOK75_12135: tRNA-Ile [K14227]
EOK75_19265: tRNA-Ile [K14227]
EOK75_16410: tRNA-Leu [K14228]
EOK75_00845: tRNA-Leu [K14228]
EOK75_14355: tRNA-Leu [K14228]
EOK75_14880: tRNA-Leu [K14228]
EOK75_10285: tRNA-Leu [K14228]
EOK75_09120: tRNA-Lys [K14229]
EOK75_07455: tRNA-Met [K14230]
EOK75_10120: tRNA-Met [K14230]
EOK75_12155: tRNA-Met [K14230]
EOK75_16335: tRNA-Met [K14230]
EOK75_17335: tRNA-Met [K14230]
EOK75_19285: tRNA-Met [K14230]
EOK75_16870: tRNA-Phe [K14231]
EOK75_03705: tRNA-Pro [K14232]
EOK75_13535: tRNA-Pro [K14232]
EOK75_16200: tRNA-Ser [K14233]
EOK75_01030: tRNA-Ser [K14233]
EOK75_03940: tRNA-Ser [K14233]
EOK75_18445: tRNA-Ser [K14233]
EOK75_13695: tRNA-Thr [K14234]
EOK75_15895: tRNA-Thr [K14234]
EOK75_15105: tRNA-Trp [K14235]
EOK75_15565: tRNA-Tyr [K14236]
EOK75_02970: tRNA-Val [K14237]
EOK75_16730: tRNA-Val [K14237]
EOK75_10790: tRNA-Val [K14237]
